Pathway: Cytokine-cytokine receptor interaction - Pogoniulus pusillus (red-fronted tinkerbird)
KEGG pathway ppus04060
Organism: Pogoniulus pusillus (red-fronted tinkerbird) (Eukaryotes > Animals > Birds > other Telluraves)
Genes are placed on KEGG's reference pathway by orthology. The organism may not use every step.
Only part of this genome's gene assignments is listed here.
Class: Environmental Information Processing > Signaling molecules and interaction

Cytokines are soluble extracellular proteins or glycoproteins that are crucial intercellular regulators and mobilizers of cells engaged in innate as well as adaptive inflammatory host defenses, cell growth, differentiation, cell death, angiogenesis, and development and repair processes aimed at the restoration of homeostasis. Cytokines are released by various cells in the body, usually in response to an activating stimulus, and they induce responses through binding to specific receptors on the cell surface of target cells. Cytokines can be grouped by structure into different families and their receptors can likewise be grouped.

## Interactions and regulation (reference wiring, genes placed by orthology)
* Key: -> activation, -| inhibition, => induced expression, =| repressed expression, --- binding, -+- dissociation, ..> indirect effect, -/- lost interaction, ... state change.
* IL6 -> the complex of IL6ST + IL6R
* 135173547 [IFNA] -> the complex of IFNAR2 + IFNAR1
* 135173686 [CCL19] -> CCR7
* 135173287 [CCL21] -> CCR7
* IL4 -> the complex of IL4R + IL2RG
* IL12A/IL12B/135179807 [IL12B] -> the complex of IL12RB2 + IL12RB1
* 135193079 [IFNB] -> the complex of IFNAR2 + IFNAR1
* 135187398 [IFNG] -> the complex of IFNGR2 + IFNGR1
* TGFB2 is linked to the complex of TGFBR1 + TGFBR2/135182490 [TGFBR2] (relation type not given)
* TGFB3 is linked to the complex of TGFBR1 + TGFBR2/135182490 [TGFBR2] and the complex of ACVRL1 + TGFBR2/135182490 [TGFBR2] (relation type not given)
* GDF15 is linked to TGFBR2/135182490 [TGFBR2] (relation type not given)
* BMP2/135192097 [BMP2] -> the complex of BMPR1A + ACVR2A; the complex of BMPR1A + ACVR2B; the complex of BMPR1A + BMPR2; the complex of ACVR2A + BMPR1B; the complex of BMPR1B + ACVR2B; the complex of BMPR2 + BMPR1B
* BMP4 -> the complex of BMPR1A + ACVR2A; the complex of BMPR1A + ACVR2B; the complex of BMPR1A + BMPR2; the complex of ACVR2A + BMPR1B; the complex of BMPR1B + ACVR2B; the complex of BMPR2 + BMPR1B
* GDF5 -> the complex of BMPR1A + ACVR2A; the complex of BMPR1A + ACVR2B; the complex of BMPR1A + BMPR2; the complex of ACVR2A + BMPR1B; the complex of BMPR1B + ACVR2B; the complex of BMPR2 + BMPR1B
* GDF6 -> the complex of BMPR1A + ACVR2A; the complex of BMPR1A + ACVR2B; the complex of BMPR1A + BMPR2; the complex of ACVR2A + BMPR1B; the complex of BMPR1B + ACVR2B; the complex of BMPR2 + BMPR1B
* 135187492 [CCL5] -> CCR4
* IL15 -> the complex of IL2RG + IL2RB
* IL21 -> the complex of IL21R + IL2RG
* EBI3 -> IL6ST
* 135192369 [IL1B] -> the complex of IL1RAP + 135175464 [IL1R1]; 135175465 [IL1R2]
* TNFSF15 -> TNFRSF25
* TNFSF10 -> 135192466 [TNFRSF10A_B]
* GDF2 is linked to the complex of ACVRL1 + ACVR2A and the complex of ACVRL1 + BMPR2 (relation type not given)
* INHA is linked to ACVR2A and ACVR2B (relation type not given)
* BMP3 is linked to ACVR2B (relation type not given)
* GDF7 -> the complex of BMPR1A + ACVR2A; the complex of BMPR1A + ACVR2B; the complex of BMPR1A + BMPR2; the complex of ACVR2A + BMPR1B; the complex of BMPR1B + ACVR2B; the complex of BMPR2 + BMPR1B
* BMP15 -> the complex of BMPR2 + BMPR1B
* CXCL12 -> CXCR4; ACKR3
* CLCF1 -> the complex of CNTFR + IL6ST
* CNTF -> the complex of CNTFR + IL6ST
* LIF -> IL6ST
* 135191170 [IL18] -> the complex of IL18RAP + IL18R1
* EDA -> EDAR
* EDA -> EDA2R
* NGF -> NGFR
* GDF10 is linked to the complex of ACVR1B + ACVR2A (relation type not given)
* IL4 -> IL4R; the complex of IL13RA1 + IL4R; the complex of IL4R + IL13RA2
* IL17A -> the complex of IL17RA + IL17RC
* TNFSF11 -> TNFRSF11B; TNFRSF11A
* INHBA is linked to the complex of ACVR1B + ACVR2A and the complex of ACVR1B + ACVR2B (relation type not given)
* INHBB is linked to the complex of ACVR1B + ACVR2A, the complex of ACVR1B + ACVR2B, the complex of ACVR1C + ACVR2A and the complex of ACVR1C + ACVR2B (relation type not given)
* GDF1 is linked to the complex of ACVR1B + ACVR2A, the complex of ACVR1B + ACVR2B, the complex of ACVR1C + ACVR2A and the complex of ACVR1C + ACVR2B (relation type not given)
* NODAL is linked to the complex of ACVR1B + ACVR2A, the complex of ACVR1B + ACVR2B, the complex of ACVR1C + ACVR2A and the complex of ACVR1C + ACVR2B (relation type not given)
* MSTN -> the complex of TGFBR1 + ACVR2B; the complex of ACVR1B + ACVR2B
* BMP5 -> the complex of ACVR2A + ACVR1; the complex of ACVR1 + ACVR2B; the complex of BMPR2 + ACVR1; the complex of BMPR1A + ACVR2A; the complex of BMPR1A + ACVR2B; the complex of BMPR1A + BMPR2; the complex of BMPR1B + ACVR2A; the complex of BMPR1B + ACVR2B; the complex of BMPR2 + BMPR1B
* BMP6 -> the complex of ACVR2A + ACVR1; the complex of ACVR1 + ACVR2B; the complex of BMPR2 + ACVR1; the complex of BMPR1A + ACVR2A; the complex of BMPR1A + ACVR2B; the complex of BMPR1A + BMPR2; the complex of BMPR1B + ACVR2A; the complex of BMPR1B + ACVR2B; the complex of BMPR2 + BMPR1B
* BMP7 -> the complex of ACVR2A + ACVR1; the complex of ACVR1 + ACVR2B; the complex of BMPR2 + ACVR1; the complex of BMPR1A + ACVR2A; the complex of BMPR1A + ACVR2B; the complex of BMPR1A + BMPR2; the complex of BMPR1B + ACVR2A; the complex of BMPR1B + ACVR2B; the complex of BMPR2 + BMPR1B
* 135190914 [BMP8] -> the complex of ACVR2A + ACVR1; the complex of ACVR1 + ACVR2B; the complex of BMPR2 + ACVR1; the complex of BMPR1A + ACVR2A; the complex of BMPR1A + ACVR2B; the complex of BMPR1A + BMPR2; the complex of BMPR1B + ACVR2A; the complex of BMPR1B + ACVR2B; the complex of BMPR2 + BMPR1B
* IL10 -> the complex of IL10RB + IL10RA
* 135177192 [IL17F] -> the complex of IL17RA + IL17RC
* IL17C -> IL17RE
* CD40LG -> CD40
* TNFSF4 -> TNFRSF4
* GDF9 is linked to the complex of ACVR1B + BMPR2 (relation type not given)
* CCL20 -> 135183272 [CCR6]
* CX3CL1 -> CX3CR1
* GH1 -> GHR
* PRL/135175092 [PRL] -> PRLR
* THPO -> MPL
* 135191346 [IL20] -> the complex of IL20RA + IL20RB; the complex of IL22RA1 + IL20RB
* IL22 -> the complex of IL10RB + IL22RA1
* IL26 -> the complex of IL20RA + IL10RB
* IL16 -> 135181594 [CD4]
* TNFSF13B -> TNFRSF17; TNFRSF13B; TNFRSF13C
* AMH is linked to the complex of ACVR1 + AMHR2 and the complex of BMPR1A + AMHR2 (relation type not given)
* CSF3 -> CSF3R
* 135175159 [LEP] -> LEPR
* 135187346 [IFNL2_3] -> the complex of IL10RB + IFNLR1
* IL34 -> CSF1R
* CSF1 -> CSF1R

## Genes
* NGF (135191379): nerve growth factor, beta [K02582]
* NGFR (135191919): tumor necrosis factor receptor superfamily member 16 [K02583]
* 135175363: tumor necrosis factor receptor superfamily member 1A [K03158]
* CD40 (135188258): tumor necrosis factor receptor superfamily member 5 [K03160]
* CD40LG (135183669): tumor necrosis factor ligand superfamily member 5 [K03161]
* CCR4 (135189379): C-C chemokine receptor type 4 [K04179]
* 135183272: C-C chemokine receptor type 6 [K04181]
* CCR7 (135191797): C-C chemokine receptor type 7 [K04182]
* 135189410: C-C chemokine receptor type 8 [K04183]
* CCR10 (135191968): C-C chemokine receptor type 10 [K04185]
* CXCR4 (135182019): C-X-C chemokine receptor type 4 [K04189]
* CXCR5 (135191108): C-X-C chemokine receptor type 5 [K04190]
* CX3CR1 (135189337): CX3C chemokine receptor 1 [K04192]
* XCR1 (135189471): XC chemokine receptor 1 [K04193]
* ACKR3 (135184054): C-X-C chemokine receptor type 7 (atypical chemokine receptor 3) [K04304]
* 135175464: interleukin 1 receptor type I [K04386]
* 135175465: interleukin 1 receptor type II [K04387]
* 135182490: TGF-beta receptor type-2 [K04388; EC 2.7.11.30]
* TGFBR2 (135189409): TGF-beta receptor type-2 [K04388; EC 2.7.11.30]
* FASLG (135177855): tumor necrosis factor ligand superfamily member 6 [K04389]
* 135192369: interleukin 1 beta [K04519]
* BMP4 (135176060): bone morphogenetic protein 4 [K04662]
* BMP5 (135177102): bone morphogenetic protein 5 [K04663]
* GDF5 (135188401): growth differentiation factor 5 [K04664]
* AMH (135192186): anti-mullerian hormone [K04665]
* NODAL (135192420): nodal [K04666]
* INHBA (135189437): inhibin beta A chain [K04667]
* ACVR2A (135181465): activin receptor type-2A [K04670; EC 2.7.11.30]
* BMPR2 (135184800): bone morphogenetic protein receptor type-2 [K04671; EC 2.7.11.30]
* AMHR2 (135173827): anti-mullerian hormone receptor type-2 [K04672; EC 2.7.11.30]
* BMPR1A (135176240): bone morphogenetic protein receptor type-1A [K04673; EC 2.7.11.30]
* TGFBR1 (135184983): TGF-beta receptor type-1 [K04674; EC 2.7.11.30]
* ACVR1 (135181823): activin receptor type-1 [K04675; EC 2.7.11.30]
* 135187398: interferon gamma [K04687]
* TNFSF10 (135186944): tumor necrosis factor ligand superfamily member 10 [K04721]
* 135192466: tumor necrosis factor receptor superfamily member 10A/B [K04722]
* IL1RAP (135186749): interleukin 1 receptor accessory protein [K04723]
* CSF2RB (135181618): cytokine receptor common subunit beta [K04738]
* 135187068: C-X-C chemokine receptor type 2 [K05050]
* IL6R (135192748): interleukin 6 receptor [K05055]
* IL11RA (135173504): interleukin 11 receptor alpha [K05056]
* OSMR (135173240): oncostatin M receptor [K05057]
* CNTFR (135173267): ciliary neurotrophic factor receptor [K05059]
* IL6ST (135193167): interleukin 6 signal transducer [K05060]
* CSF3R (135190781): granulocyte colony-stimulating factor receptor [K05061]
* LEPR (135177453): leptin receptor isoform X1 [K05062]
* IL12RB1 (135192111): interleukin 12 receptor beta-1 [K05063]
* IL12RB2 (135177800): interleukin 12 receptor beta-2 [K05064]
* IL5RA (135182284): interleukin 5 receptor alpha [K05067]
* 135174274: interleukin 2 receptor alpha [K05068]
* IL2RB (135181555): interleukin 2 receptor beta [K05069]
* IL2RG (135184116): interleukin 2 receptor gamma [K05070]
* IL4R (135180991): interleukin 4 receptor [K05071]
* IL7R (135173585): interleukin 7 receptor [K05072]
* 135180378: interleukin 9 receptor [K05073]
* IL21R (135180388): interleukin 21 receptor [K05075]
* IL13RA1 (135183721): interleukin 13 receptor alpha-1 [K05076]
* IL13RA2 (135183736): interleukin 13 receptor alpha-2 [K05077]
* 135175677: thymic stromal-derived lymphopoietin receptor [K05078]
* GHR (135173428): growth hormone receptor [K05080]
* PRLR (135193099): prolactin receptor isoform X1 [K05081]
* MPL (135177590): thrombopoietin receptor [K05082]
* CSF1R (135185375): macrophage colony-stimulating factor 1 receptor [K05090; EC 2.7.10.1]
* IFNAR1 (135180152): interferon receptor 1 [K05130]
* IFNAR2 (135180153): interferon receptor 2 [K05131]
* IFNGR1 (135189119): interferon gamma receptor 1 [K05132]
* IFNGR2 (135180157): interferon gamma receptor 2 [K05133]
* IL10RA (135191102): interleukin 10 receptor alpha [K05134]
* IL10RB (135180155): interleukin 10 receptor beta [K05135]
* IL20RA (135189213): interleukin 20 receptor alpha [K05136]
* IL20RB (135180263): interleukin 20 receptor beta [K05137]
* IL22RA1 (135190744): interleukin 22 receptor alpha 1 [K05138]
* IFNLR1 (135190793): interferon lambda receptor 1 [K05140]
* TNFRSF1B (135190633): tumor necrosis factor receptor superfamily member 1B [K05141]
* TNFRSF4 (135190513): tumor necrosis factor receptor superfamily member 4 [K05142]
* TNFRSF8 (135190625): tumor necrosis factor receptor superfamily member 8 [K05145]
* TNFRSF9 (135190404): tumor necrosis factor receptor superfamily member 9 [K05146]
* TNFRSF11A (135184779): tumor necrosis factor receptor superfamily member 11A [K05147]
* TNFRSF11B (135181209): tumor necrosis factor receptor superfamily member 11B [K05148]
* TNFRSF13B (135180382): tumor necrosis factor receptor superfamily member 13B [K05150]
* TNFRSF13C (135181547): tumor necrosis factor receptor superfamily member 13C [K05151]
* TNFRSF17 (135180498): tumor necrosis factor receptor superfamily member 17 [K05153]
* TNFRSF18 (135190469): tumor necrosis factor receptor superfamily member 18 [K05154]
* TNFRSF19 (135190507): tumor necrosis factor receptor superfamily member 19 [K05155]
* RELT (135175846): tumor necrosis factor receptor superfamily member 19-like [K05156]
* TNFRSF21 (135176623): tumor necrosis factor receptor superfamily member 21 [K05157]
* TNFRSF25 (135190468): tumor necrosis factor receptor superfamily member 25 [K05160]
* EDAR (135175698): tumor necrosis factor receptor superfamily member EDAR [K05162]
* EDA2R (135183807): tumor necrosis factor receptor superfamily member 27 [K05163]
* IL17RA (135182031): interleukin 17 receptor A [K05164]
* IL17RC (135182594): interleukin 17 receptor C [K05166]
* IL17RE (135182595): interleukin 17 receptor E [K05168]
* IL33R (135175689): interleukin 1 receptor-like 1 [K05171]
* 135175688: interleukin 1 receptor-like 2 [K05172]
* IL18R1 (135175466): interleukin 18 receptor 1 [K05173]
* IL18RAP (135175691): interleukin 18 receptor accessory protein [K05174]
* IL6 (135187894): interleukin 6 [K05405]
* IL12A (135180261): interleukin 12A [K05406]
* 135173547: interferon alpha-13-like [K05414]
* 135193079: interferon-like [K05415]
* LIF (135188831): leukemia inhibitory factor [K05419]
* CNTF (135186075): ciliary neurotrophic factor [K05420]
* CLCF1 (135186329): cardiotrophin-like cytokine factor 1 [K05421]
* CSF3 (135191804): granulocyte colony-stimulating factor [K05423]
* 135175159: leptin [K05424]
* 135179807: interleukin 12B [K05425]
* IL12B (135185000): interleukin 12B [K05425]
* IL4 (135185476): interleukin 4 [K05430]
* IL15 (135178566): interleukin 15 [K05433]
* IL21 (135178990): interleukin 21 [K05434]
* GH1 (135191782): somatotropin [K05438]
* 135175092: prolactin [K05439]
* PRL (135184714): prolactin [K05439]
* IL10 (135191535): interleukin 10 [K05443]
* IL22 (135187664): interleukin 22 [K05445]
* IL26 (135187623): interleukin 26 [K05446]
* CSF1 (135191461): macrophage colony-stimulating factor 1 [K05453]
* TNFSF4 (135177795): tumor necrosis factor ligand superfamily member 4 [K05469]
* TNFSF11 (135192014): tumor necrosis factor ligand superfamily member 11 [K05473]
* TNFSF13B (135175708): tumor necrosis factor ligand superfamily member 13B [K05476]
* TNFSF15 (135190168): tumor necrosis factor ligand superfamily member 15 [K05478]
* EDA (135183801): ectodysplasin-A [K05480]
* 135191170: interleukin 18 [K05482]
* IL17A (135177193): interleukin 17A [K05489]
* IL17B (135185004): interleukin 17B [K05490]
* IL17C (135184169): interleukin 17C [K05491]
* IL17D (135190342): interleukin 17D [K05492]
* 135177192: interleukin 17F [K05494]
* GDF1 (135192152): growth differentiation factor 1 [K05495]
* BMP3 (135178620): bone morphogenetic protein 3 [K05496]
* MSTN (135187682): growth differentiation factor 8 [K05497]
* BMP15 (135183898): bone morphogenetic protein 15 [K05498]
* INHA (135188269): inhibin, alpha [K05500]
* GDF2 (135176494): growth differentiation factor 2 [K05503]
* GDF15 (135192034): growth differentiation factor 15 [K05504]
* CX3CL1 (135184632): C-X3-C motif chemokine 1 [K05508]
* 135173686: C-C motif chemokine 19 [K05512]
* 135181594: T-cell surface glycoprotein CD4 [K06454]
* THPO (135186903): thrombopoietin [K06854]
* CXCL12 (135176105): C-X-C motif chemokine 12 [K10031]
* CXCL14 (135185428): C-X-C motif chemokine 14 [K10033]
* 135187492: C-C motif chemokine 5 [K12499]
* TGFB2 (135186633): transforming growth factor beta-2 [K13376]
* TGFB3 (135178848): transforming growth factor beta-3 [K13377]
* ACVR1B (135174338): activin receptor type-1B [K13567; EC 2.7.11.30]
* ACVR1C (135187567): activin receptor type-1C [K13568; EC 2.7.11.30]
* BMPR1B (135177960): bone morphogenetic protein receptor type-1B [K13578; EC 2.7.11.30]
* ACVRL1 (135174337): activin receptor-like kinase 1 [K13594; EC 2.7.11.30]
* ACVR2B (135185757): activin receptor type-2B [K13596; EC 2.7.11.30]
* CCL20 (135180281): C-C motif chemokine 20 [K14625]
* 135173287: C-C motif chemokine 21 [K16062]
* BMP6 (135184928): bone morphogenetic protein 6 [K16620]
* BMP7 (135188576): bone morphogenetic protein 7 [K16621]
* 135190914: bone morphogenetic protein 8 [K16622]
* GDF6 (135181482): growth differentiation factor 6 [K20012]
* GDF7 (135177141): growth differentiation factor 7 [K20013]
* BMP2 (135176769): bone morphogenetic protein 2 [K21283]
* 135192097: bone morphogenetic protein 2-like [K21283]
* IL16 (135183215): interleukin 16 [K22628]
* IL31RA (135173255): interleukin 31 receptor subunit alpha [K22630]
* IL34 (135184242): interleukin 34 [K22633]
* 135191346: interleukin 20 [K22667]
* 135187346: interferon lambda 2/3 [K22669]
* GDF9 (135185157): growth differentiation factor 9 [K22673]
* GDF10 (135176116): growth differentiation factor 10 [K22674]
* INHBB (135182896): inhibin beta B chain [K22687]
* 135174310: inhibin beta C chain [K22688]
* 135174293: inhibin beta E chain [K22689]
* EBI3 (135192221): interleukin 27 subunit beta [K24476]
* RELL1 (135178302): RELT-like protein [K26541]
* RELL2 (135185096): RELT-like protein [K26541]
